Bifidobacterium longum subsp. longum AH1206
===========================================

Carbohydrate-active enzymes of this genome, by CAZy family (locus or protein name [GenBank protein]).
Taxonomy ID: 1679
Lineage: cellular organisms; Bacteria; Bacillati; Actinomycetota; Actinomycetes; Bifidobacteriales; Bifidobacteriaceae; Bifidobacterium; Bifidobacterium longum
Glycoside Hydrolases (GH) in 70 proteins; GlycosylTransferases (GT) in 22 proteins; Carbohydrate Esterases (CE) in 2 proteins; Carbohydrate-Binding Modules (CBM) in 12 proteins

GH1
  BL1206_0108 [AOP00157.1]
GH2
  BL1206_1201 [AOP01239.1]
  BL1206_0600 (fragment) [AOP00646.1]
GH3
  BL1206_0649 [AOP00695.1]
  BL1206_1619 [AOP01656.1]
GH5
  BL1206_1618 [AOP01655.1]
GH13
  ORF (fragment) [ADD61454.1]
  BL1206_1866 (fragment) [AOP01901.1]
  BL1206_0098 [AOP00147.1]
  BL1206_1116 [AOP01156.1]
  BL1206_2005 [AOP02036.1]
  BL1206_0240 [AOP00287.1]
  BL1206_0113 (fragment) [AOP00162.1]
  BL1206_2007 [AOP02038.1]
  BL1206_0114 (fragment) [AOP00163.1]
  BL1206_0110 [AOP00159.1]
  BL1206_2060 [AOP02090.1]
GH20
  BL1206_1501 [AOP01538.1]
GH23
  BL1206_1725 [AOP01760.1]
GH25
  BL1206_1051 [AOP01091.1]
GH25+CBM50+CBM50
  BL1206_0296 [AOP00343.1]
GH27
  BL1206_1961 [AOP01993.1]
GH30
  BL1206_1620 (fragment) [AOP01657.1]
GH30+CBM13
  BL1206_1978 [AOP02010.1]
GH31
  BL1206_1498 (fragment) [AOP01535.1]
  BL1206_1499 (fragment) [AOP01536.1]
  BL1206_0117 [AOP00166.1]
GH32
  BL1206_1450 [AOP01488.1]
GH36
  BL1206_2019 [AOP02050.1]
  BL1206_2006 [AOP02037.1]
GH42
  BL1206_1199 (fragment) [AOP01237.1]
  BL1206_0509 [AOP00555.1]
  BL1206_0411 [AOP00458.1]
GH43
  BL1206_1957 [AOP01989.1]
  BL1206_0205 [AOP00253.1]
  BL1206_1988 [AOP02020.1]
  BL1206_1989 [AOP02021.1]
  BL1206_1955 [AOP01987.1]
  BL1206_1990 [AOP02022.1]
  BL1206_1956 [AOP01988.1]
  BL1206_1952 [AOP01984.1]
  BL1206_1977 [AOP02009.1]
GH43+CBM22+CBM91
  BL1206_1859 (fragment) [AOP01894.1]
GH43+GH43
  BL1206_1986 [AOP02018.1]
  BL1206_1987 [AOP02019.1]
GH51
  BL1206_0539 [AOP00585.1]
  BL1206_0511 [AOP00557.1]
  BL1206_1791 [AOP01826.1]
  BL1206_1958 [AOP01990.1]
GH53+CBM61
  BL1206_0413 [AOP00460.1]
GH77
  BL1206_1830 [AOP01865.1]
  BL1206_0112 [AOP00161.1]
GH101+CBM32
  BL1206_0167 [AOP00216.1]
GH112
  BL1206_1764 [AOP01799.1]
GH121
  BL1206_0204 [AOP00252.1]
GH127
  BL1206_0203 [AOP00251.1]
  BL1206_1964 [AOP01996.1]
GH129
  BL1206_0936 [AOP00977.1]
GH136
  BL1206_1622 [AOP01659.1]
GH146
  BL1206_0086 [AOP00135.1]
GH172
  BL1206_2011 [AOP02042.1]
  BL1206_0527 [AOP00573.1]
GH184
  BL1206_1102 [AOP01142.1]
GHnc
  BL1206_1251 (fragment) [AOP01289.1]
  BL1206_1219 [AOP01257.1]
  BL1206_0448 [AOP00495.1]
GT2
  BL1206_1513 [AOP01550.1]
  BL1206_2032 [AOP02063.1]
  BL1206_1701 [AOP01737.1]
  BL1206_1699 [AOP01735.1]
  BL1206_1935 [AOP01968.1]
  BL1206_0187 [AOP00235.1]
  BL1206_1923 [AOP01956.1]
  BL1206_0074 (fragment) [AOP00123.1]
GT2+GT2+GT2
  BL1206_1928 [AOP01961.1]
GT4
  BL1206_0425 [AOP00472.1]
  BL1206_0575 [AOP00621.1]
  BL1206_0422 [AOP00469.1]
  BL1206_0934 [AOP00975.1]
  BL1206_0421 [AOP00468.1]
GT28
  BL1206_1391 [AOP01429.1]
GT32
  BL1206_0428 (fragment) [AOP00475.1]
GT35
  BL1206_0050 [AOP00100.1]
GT51
  BL1206_0150 [AOP00199.1]
  BL1206_0460 [AOP00507.1]
GT119
  BL1206_1392 [AOP01430.1]
  BL1206_0060 [AOP00110.1]
GTnc
  BL1206_0670 [AOP00716.1]
CE9
  BL1206_1378 [AOP01416.1]
CEnc
  BL1206_0010 [AOP00060.1]
CBM22+GH43+CBM6
  multimodular xylanase [AOP01895.1]
CBM48+GH13
  BL1206_1827 [AOP01862.1]
  BL1206_1206 [AOP01244.1]
  BL1206_0678 [AOP00724.1]
CBM50
  BL1206_1404 [AOP01442.1]